Solute transport > carrier-mediated transport > phosphate transporter (PHT2)
Solanum tuberosum, MapMan bin assignment (PLAZA 5.0)

Identifier: 24.2.17
Parent bin: Solute transport > carrier-mediated transport

Genes assigned to this bin (1):
- PHT2;1 (chloroplast phosphate transporter precursor)
